Biotin biosynthesis in Algoriella xinjiangensis

Class: Cofactor biosynthesis. Proteins placed by automatic annotation (unreviewed entries).

Sub-pathway: 7,8-diaminononanoate from 8-amino-7-oxononanoate (SAM route)
Step 1 of 1: adenosylmethionine--8-amino-7-oxononanoate transaminase (EC 2.6.1.62). Genes: bioA (SAMN05421738_10126, A0A1I4S2U2)
  (8S)-8-amino-7-oxononanoate + S-adenosyl-L-methionine = S-adenosyl-4-methylsulfanyl-2-oxobutanoate + (7R,8S)-7,8-diammoniononanoate [RHEA:16861]

Sub-pathway: biotin from 7,8-diaminononanoate
Step 1 of 2: dethiobiotin synthase (EC 6.3.3.3). Genes: bioD (SAMN05421738_10128, A0A1I4S363)
  (7R,8S)-7,8-diammoniononanoate + CO2 + ATP = (4R,5S)-dethiobiotin + ADP + phosphate + 3 H(+) [RHEA:15805]
Step 2 of 2: biotin synthase (EC 2.8.1.6). Genes: bioB (SAMN05421738_10127, A0A1I4S3A5)
  (4R,5S)-dethiobiotin + (sulfur carrier)-SH + 2 reduced [2Fe-2S]-[ferredoxin] + 2 S-adenosyl-L-methionine = (sulfur carrier)-H + biotin + 2 5'-deoxyadenosine + 2 L-methionine + 2 oxidized [2Fe-2S]-[ferredoxin] [RHEA:22060]
